Organism: Saezia sanguinis. Proteins placed by automatic annotation (unreviewed entries).

Sub-pathway: L-cysteine from L-serine
Step 2 of 2: cysteine synthase (EC 2.5.1.47). Genes: srpG (CUZ56_02205, A0A433SBL6), cysM (CUZ56_00846, A0A433SI06)
  O-acetyl-L-serine + hydrogen sulfide = L-cysteine + acetate [RHEA:14829]

Pathway: L-cysteine biosynthesis (amino-acid biosynthesis) in Saezia sanguinis.
